Organism: Arabidopsis thaliana. PlantSEED functional roles with their genes and reactions.

Malate dehydrogenase (NADP+) (EC 1.1.1.82) [plastid]
  genes: AT5G58330
  NADP + L-Malate <=> NADPH + Oxaloacetate + H+
  references: PMID 8665917
Fructose-bisphosphate aldolase class I (EC 4.1.2.13) [cytosol, plastid]
  genes: FBA6 (AT2G36460), FBA8 (AT3G52930), PDE345 (AT2G01140), FBA5 (AT4G26530), FBA2 (AT4G38970), FBA1 (AT2G21330), FBA7 (AT4G26520), FBA4 (AT5G03690)
  beta-D-Fructose 1,6-bisphosphate <=> Glycerone-phosphate + Glyceraldehyde3-phosphate
  Sedoheptulose 1,7-bisphosphate <=> Glycerone-phosphate + D-Erythrose4-phosphate
  references: PMID 21782461, PMID 8616263, PMID 11261572, PMID 10725559, PMID 22547063, PMID 22547063, PMID 8163192, PMID 22547063, PMID 8163192, PMID 11261572, PMID 8616263
  localisation of AT2G36460: SUBA: MS plasma membrane, plastid and cytosol; PPDB: targetP cytosol; curated cytosol [PMID:12953116]; Predotar: elsewhere; WolfPsort: cyto: 7, chlo: 2, pero: 2, vacu: 1.5, E.R._vacu: 1.5; No signal peptide. Lit: Enzyme in cytosol but associated with outer mito membrane, determined by GFP [PMID:12953116]
  localisation of AT3G52930: SUBA: MS plastid, vacuole and plasma membrane; PPDB: targetP predicted and curated: cytosol [PMID:12953116] ; Predotar: elsewhere; WoflPsort: cyto: 5, chlo: 3, E.R.: 3, mito: 2; No signal peptide;  Enzyme in cytosol but associated with outer mito membrane [PMID:12953116]
  localisation of AT4G26520: SUBA: No data: PPDB: targetP predicted cytoplasm; Predotar: elsewhere; WolfPsort: chlo: 5, cyto: 5, pero: 3; No signal peptide 
  localisation of AT4G26530: SUBA: MS mainly plastid; PPDB: targetP predicted cytosol; Predotar: elsewhere; WolfPsort:  cyto: 8, chlo: 3, pero: 3; No signal peptide
Triosephosphate isomerase (EC 5.3.1.1) [mitochondria, plastid, cytosol]
  genes: TPI (AT3G55440), TIM (AT2G21170)
  Glyceraldehyde3-phosphate <=> Glycerone-phosphate
  references: PMID 12881492, PMID 8165257, PMID 20097871
  localisation of AT3G55440: SUBA: MS plasma membrane, plastid and vacuole; but it has no intra membrane section; PPDB: not in plastid in house experiments; curated mito [PMID:14671022]; predotar: elsewhere; WolfPsort:  cyto: 5, chlo: 4, pero: 3, mito: 1; No signal peptide. Activity in mitochondria removed by protease
  localisation of AT2G21170: SUBA: GFP plastid and cytosol; MS: plastid, cytosol and mito; PPDB: curated plastid and mito; Predotar: mainly plastid; WolfPsort: chlo: 12.5, chlo_mito: 7.5; No signal peptide (PMID:20097871)
  localisation of AT3G55440: SUBA: MS plasma membrane, plastid and vacuole; but it has no intra membrane section; PPDB: not in plastid in house experiments; curated mito [PMID:14671022]; predotar: elsewhere; WolfPsort:  cyto: 5, chlo: 4, pero: 3, mito: 1; No signal peptide. Activity in mitochondria removed by protease
  localisation of AT2G21170: SUBA: GFP plastid and cytosol; MS: plastid, cytosol and mito; PPDB: curated plastid and mito; Predotar: mainly plastid; WolfPsort: chlo: 12.5, chlo_mito: 7.5; No signal peptide (PMID:20097871)
Sedoheptulose-1,7-bisphosphatase (EC 3.1.3.37) [plastid]
  genes: SBPASE (AT3G55800)
  H2O + Sedoheptulose 1,7-bisphosphate => Phosphate + Sedoheptulose7-phosphate
  references: PMID 15849430, PMID 15863701, PMID 22402261, PMID 7811976
  localisation of AT3G55800: SUBA: MS plastid multiple results; PPDB: proteomes, in house experiments and targetP plastid. Predotar and WolfPsort: plastid. No signal peptide (PMID:15863701)
Transketolase (EC 2.2.1.1) [plastid]
  genes: AT2G45290, AT3G60750
  Glyceraldehyde3-phosphate + beta-D-Fructose 6-phosphate <=> D-Xylulose5-phosphate + D-Erythrose4-phosphate
  Glyceraldehyde3-phosphate + Sedoheptulose7-phosphate <=> ribose-5-phosphate + D-Xylulose5-phosphate
  references: PMID 24328790, PMID 24328790
  localisation of AT2G45290: SUBA: MS plastid, multiple data; PPDB: Curated and targetP plastid. Predotar: plastid; WolfPsort: chlo: 11, mito: 3; Has signal peptide
  localisation of AT3G60750: SUBA: MS plastid, multiple data; PPDB: Curated in house experiments and targetP plastid. Predotar: plastid; WolfPsort: chlo: 10.5, chlo_mito: 7.5, mito: 3.5; Has signal peptide
  localisation of AT2G45290: SUBA:  MS plastid, multiple data; PPDB: curated, and targetP plastid; Predotar plastid; WolfPsort:chlo: 11, mito: 3; Has signal peptide
  localisation of AT3G60750: SUBA: MS plastid and plasma membrane,  has 2 small intra membrane structures according toTMHMM result ; PPDB: proteomes and in house experiments plastid ; TargetP plastid: Predotar: plastid; WolfPsort: chlo: 10.5, chlo_mito: 7.5, mito: 3.5; Has  signal peptide 
Ribose 5-phosphate isomerase A (EC 5.3.1.6) [plastid, cytosol, nucleus]
  genes: EMB3119 (AT3G04790), RSW10 (AT1G71100), RPI2 (AT2G01290)
  ribose-5-phosphate <=> D-Ribulose5-phosphate
  references: PMID 19744161
  localisation of AT1G71100: SUBA: GFP cytosol and nucleous; PPDB: curated and targetP cytosol; Predotar: elsewhere; WolfPsort: cyto: 10, chlo: 2, plas: 2; No signal peptide (PMID:17059404)
  localisation of AT2G01290: SUBA: GFP cytosol and nucleous; PPDB: curated and targetP cytosol; Predotar: elsewhere; WolfPsort:  cyto: 10, chlo: 2, cysk: 2; No signal peptide (PMID:19744161)
  localisation of AT1G71100: SUBA: GFP cytosol and nucleous; PPDB: curated and targetP cytosol; Predotar: elsewhere; WolfPsort: cyto: 10, chlo: 2, plas: 2; No signal peptide (PMID:17059404)
  localisation of AT2G01290: SUBA: GFP cytosol and nucleous; PPDB: curated and targetP cytosol; Predotar: elsewhere; WolfPsort:  cyto: 10, chlo: 2, cysk: 2; No signal peptide (PMID:19744161)
Phosphoribulokinase (EC 2.7.1.19) [plastid]
  genes: PRK (AT1G32060)
  ATP + D-Ribulose5-phosphate <=> ADP + H+ + D-Ribulose 1,5-bisphosphate
  references: PMID 1651130, PMID 19825612
  localisation of AT1G32060: SUBA: MS plastid multiple results; PPDB: Curated, in house experiments and targetP plastid (thylakoid membrane). Predotar and WolfPsort: plastid; Has  signal peptide
  localisation of AT1G32060: SUBA: MS plastid multiple results; PPDB: Curated, in house experiments and targetP plastid (thylakoid membrane). Predotar and WolfPsort: plastid; Has  signal peptide
Protein CP12, regulation of Calvin cycle via association/dissociation of PRK/CP12/GAPDH complex [plastid]
  genes: CP12-1 (AT2G47400), CP12-2 (AT3G62410), CP12-3 (AT1G76560)
  NADP + Phosphate + Glyceraldehyde3-phosphate <=> NADPH + H+ + 1,3-Bisphospho-D-glycerate
  ATP + D-Ribulose5-phosphate <=> ADP + H+ + D-Ribulose 1,5-bisphosphate
  references: PMID 16259044, PMID 19825612, PMID 20399532, PMID 22514274, PMID 16259044, PMID 17947231, PMID 19825612, PMID 20399532, PMID 22514274, PMID 20399532
  localisation of AT1G76560: SUBA: MS plastid (one result); PPDB: targetP chloroplast; Predotar: elsewhere and plastid; WolfPsort: plastid; No signal peptide (PMID:20399532)
  localisation of AT2G47400: SUBA: MS plastid multiple results; PPDB: proteome, in house experiments and targetP: plastid; Predotar:  plastid and elsewhere; WolfPsort: plastid; No signal peptide
  localisation of AT3G62410: SUBA: MS plastid multiple results; PPDB: proteome, in house experiments and targetP: plastid; Predotar: elsewhere and plastid; WolfPsort:chlo: 10, mito: 3; No signal peptide
  localisation of AT1G76560: SUBA: MS plastid (one result); PPDB: targetP chloroplast; Predotar: elsewhere and plastid; WolfPsort: plastid; No signal peptide (PMID:20399532)
Ribulose bisphosphate carboxylase large chain (EC 4.1.1.39) [plastid]
  genes: rbcL (ATCG00490)
  O2 + D-Ribulose 1,5-bisphosphate => 2 H+ + 3-Phosphoglycerate + 2-Phosphoglycolate
  H2O + CO2 + D-Ribulose 1,5-bisphosphate <=> 2 H+ + 2 3-Phosphoglycerate
  references: PMID 24053212, PMID 9489018
  localisation of ATCG00490: SUBA: MS plastid and plasma membrane, but has no intra embrane structure according toTMHMM result ; PPDB: curated and in house experiments plastid ; TargetP cytosol: Predotar: elsewhere; WolfPsort: cyto: 7, mito: 3, pero: 3; No signal peptide (PMID:25733857)
  localisation of ATCG00490: SUBA: MS plastid, multiple data and plasma membrane; PPDB: Curated, in house experiments plastid (thylakoid membrane). TargetP cytosol; Predotar:elsewhere; WolfPsort: cyto: 7, mito: 3, pero: 3 ; No signal peptide (PMID:25733857)
  localisation of ATCG00490: SUBA: MS plastid and plasma membrane, but has no intra embrane structure according toTMHMM result; PPDB: curated and in house experiments plastid; TargetP cytosol: Predotar: elsewhere; WolfPsort: cyto: 7, mito: 3, pero: 3; No signal peptide (PMID:25733857; PMID:7410399)
Ribulose bisphosphate carboxylase small chain (EC 4.1.1.39) [plastid, peroxisome]
  genes: RBCS1A (AT1G67090), RBCS1B (AT5G38430), RBCS2B (AT5G38420), RBCS3B (AT5G38410)
  O2 + D-Ribulose 1,5-bisphosphate => 2 H+ + 3-Phosphoglycerate + 2-Phosphoglycolate
  H2O + CO2 + D-Ribulose 1,5-bisphosphate <=> 2 H+ + 2 3-Phosphoglycerate
  references: PMID 22223809, PMID 22223809, PMID 22223809, PMID 22223809
  localisation of AT1G67090:  (PMID:22223809)
  localisation of AT1G67090: SUBA: GFP peroxisome and plastid: MS plastid, multiple data; PPDB: curated, in house experiments and targetP plastid; Predotar and WolfPsort: plastid; Has signal peptide (PMID:22223809 )
  localisation of AT5G38410: SUBA:  MS plastid, multiple data; PPDB: curated, in house experiments and targetP plastid; Predotar and WolfPsort: plastid; Has signal peptide (PMID:22223809 )
  localisation of AT5G38420: SUBA:  MS plastid, multiple data; PPDB: curated, in house experiments and targetP plastid; Predotar and WolfPsort: plastid; Has signal peptide (PMID:24682522)
Phosphoglycerate kinase (EC 2.7.2.3) [plastid, cytosol]
  genes: AT1G56190, PGK1 (AT3G12780), PGK (AT1G79550)
  ATP + 3-Phosphoglycerate <=> ADP + 1,3-Bisphospho-D-glycerate
  references: PMID 10520454, PMID 28951489
  localisation of AT1G79550: SUBA: MS nucleous, plastid, vacuole, 2 results each; PPDB: not plastid according to in house experiments; TargetP cytosol; Predotar: elsewhere; WolfPsort: cyto: 8, chlo: 4, pero: 2; No signal peptide
  localisation of AT3G12780: SUBA: GFP and MS cytosol and plastid; PPDB: proteomes, in house experiments and targetP plastid; Predotar and WolfPsort: plastid; Has signal peptide
  localisation of AT1G79550: SUBA: MS nucleous, plastid, vacuole, 2 results each; PPDB: not plastid according to in house experiments; TargetP cytosol; Predotar: elsewhere; WolfPsort: cyto: 8, chlo: 4, pero: 2; No signal peptide
  localisation of AT3G12780: SUBA: GFP and MS cytosol and plastid; PPDB: proteomes, in house experiments and targetP plastid; Predotar and WolfPsort: plastid; Has signal peptide
NADPH-dependent glyceraldehyde-3-phosphate dehydrogenase (EC 1.2.1.13) [plastid]
  genes: GAPB (AT1G42970), GAPA-2 (AT1G12900), GAPA (AT3G26650)
  NADP + Phosphate + Glyceraldehyde3-phosphate <=> NADPH + H+ + 1,3-Bisphospho-D-glycerate
  references: PMID 11442054, PMID 1398114, PMID 7630933, PMID 8029358, PMID 8278495, PMID 8290625, PMID 11442054, PMID 12428012, PMID 12504119, PMID 1398114, PMID 1916285, PMID 7630933, PMID 8029358, PMID 8139555, PMID 8278495, PMID 8290625, PMID 8932388, PMID 8972600
  localisation of AT1G12900: SUBA: MS plastid multiple results; PPDB: proteomes, in house experiments and targetP predicted: plastid; Predotar: plastid; WolfPsort: chlo: 7, cyto: 5, nucl: 1; No signal peptide


  localisation of AT1G42970: SUBA: MS plastid multiple results; PPDB: proteomes, in house experiments and targetP predicted: plastid; Predotar: plastid and mito; WolfPsort: chlo: 9, chlo_mito: 7.5, mito: 4; No signal peptide


  localisation of AT3G26650: SUBA: MS plastid multiple results; PPDB: proteomes, in house experiments and targetP predicted: plastid; Predotar: plastid and elsewhere; WolfPsort: cyto: 10, chlo: 4; No signal peptide

  localisation of AT1G12900: SUBA: MS plastid multiple results; PPDB: proteomes, in house experiments and targetP predicted: plastid; Predotar: plastid; WolfPsort: chlo: 7, cyto: 5, nucl: 1; No signal peptide


Fructose-1,6-bisphosphatase, type I (EC 3.1.3.11) [plastid, cytosol]
  genes: AT5G64380, FBP (AT1G43670), HCEF1 (AT3G54050)
  H2O + beta-D-Fructose 1,6-bisphosphate <=> Phosphate + beta-D-Fructose 6-phosphate
  references: PMID 19220782, PMID 10998187, PMID 18811733, PMID 19220782, PMID 22297909, PMID 24178193, PMID 15448173, PMID 1651131, PMID 19220782
  localisation of AT1G43670: PPDB: not plastid supported by in house experiments, targetP cytosol; Predotar: elsewhere; WolfPsort: cyto: 5, chlo: 4, nucl: 2, plas: 2. No signal peptide
  localisation of AT1G43670: PPDB: not plastid supported by in house experiments, targetP cytosol; Predotar: elsewhere; WolfPsort: cyto: 5, chlo: 4, nucl: 2, plas: 2. No signal peptide
  localisation of AT3G54050: SUBA: MS plastid multiple results; PPDB: curated, in house experiments and targetP predicted plastid; Predotar and WolfPsort: plastid; Has signal peptide
  localisation of AT5G64380: SUBA: MS plastid (3 results); PPDB: plastid by proteomics and in house experiments, targetP mito; Predotar: elsewhere, plastid and mito; WolfPsort: chlo: 9.5, chlo_mito: 7, mito: 3.5; No signal peptide
Ribulose-phosphate 3-epimerase (EC 5.1.3.1) [plastid]
  genes: AT1G63290, RPE (AT5G61410), AT3G01850
  D-Ribulose5-phosphate <=> D-Xylulose5-phosphate
  references: https://doi.org/10.1104/pp.118.1.199
  localisation of AT1G63290: SUBA: MS one result each cytosol and plasma membrane; PPDB: targetP secreted; Predotar: elsewhere; WolfPsort: cyto: 8, chlo: 4, nucl: 1.5, cysk_nucl: 1.5; No signal peptide
  localisation of AT3G01850: PPDB: targetP secreted; Predotar: elsewhere; WolfPsort: cyto: 9, chlo: 2, nucl: 1.5, cysk_nucl: 1.5; No signal peptide
  localisation of AT1G63290: SUBA: MS one result each cytosol and plasma membrane; PPDB: targetP secreted; Predotar: elsewhere; WolfPsort: cyto: 8, chlo: 4, nucl: 1.5, cysk_nucl: 1.5; No signal peptide
  localisation of AT3G01850: PPDB: targetP secreted; Predotar: elsewhere; WolfPsort: cyto: 9, chlo: 2, nucl: 1.5, cysk_nucl: 1.5; No signal peptide

PlantSEED subsystem: Calvin-Benson-Bassham cycle.
Class: Central Carbon
MetaCyc pathways covered: Calvin-Benson-Bassham cycle